Aradu.GQN6H targets
Arachis duranensis, PlantRegMap

Method: promoter scan with the factor's binding motif, no further support

Genes with the motif in their promoter (371):
Aradu.KMG0A, Aradu.P8FA6, Aradu.C162V, Aradu.G1VUC, Aradu.N2LUB, Aradu.TTL74, Aradu.8HA96, Aradu.Z9W3C, Aradu.X7VPA, Aradu.4R9K0, Aradu.RM1RY, Aradu.UN253, Aradu.VA2KB, Aradu.V44AX, Aradu.EF798, Aradu.VKC2C, Aradu.G2S5J, Aradu.QU7YZ, Aradu.M19BN, Aradu.M4GP4, Aradu.0GA7N, Aradu.W0U1J, Aradu.D5Z4K, Aradu.31IUC, Aradu.R7CC6,
Aradu.NW89D, Aradu.SDR3Z, Aradu.R800F, Aradu.UL4GI, Aradu.8PV0T, Aradu.V8S72, Aradu.E6ETJ, Aradu.KA7UV, Aradu.6X22V, Aradu.90QAV, Aradu.D6JKJ, Aradu.QWS13, Aradu.3WM6G, Aradu.Q44GX, Aradu.8TG55, Aradu.09ZF3, Aradu.85LHG, Aradu.0F1HP, Aradu.RS0GS, Aradu.ELH9M, Aradu.54E1H, Aradu.SQ3SU, Aradu.P5NDK, Aradu.B3FHJ, Aradu.G93SV,
Aradu.CW86R, Aradu.1S9TS, Aradu.BJ6H4, Aradu.P3D42, Aradu.X29RU, Aradu.06C7F, Aradu.I2A4P, Aradu.AV6RW, Aradu.B0JG0, Aradu.KW9BD, Aradu.S3RLK, Aradu.G0PCV, Aradu.23L8Z, Aradu.5V20C, Aradu.BV47B, Aradu.2BG23, Aradu.1SJ1W, Aradu.P49BC, Aradu.1N7JL, Aradu.RB7BN, Aradu.TV1C3, Aradu.VF73R, Aradu.KT4MN, Aradu.CDT2R, Aradu.F65Q6,
Aradu.1PV8X, Aradu.6L2YS, Aradu.UG771, Aradu.PF2P3, Aradu.T66V7, Aradu.S11Y1, Aradu.24BNI, Aradu.37F30, Aradu.LQ61Q, Aradu.AQJ6I, Aradu.ZF9CA, Aradu.24SCU, Aradu.M1DIQ, Aradu.XN7MJ, Aradu.D48W8, Aradu.E0VBV, Aradu.HJ10F, Aradu.V04CP, Aradu.S1JI9, Aradu.IMK3L, Aradu.172X3, Aradu.41QE6, Aradu.CAS0A, Aradu.476KN, Aradu.TYN4X,
Aradu.3E8H9, Aradu.ZT6AS, Aradu.Q0E4A, Aradu.QW43Y, Aradu.C6KKN, Aradu.M4U01, Aradu.WNH87, Aradu.C7QG4, Aradu.X4Z63, Aradu.TX2QD, Aradu.78CQ3, Aradu.FK3G3, Aradu.F3LY6, Aradu.J14KY, Aradu.99WG9, Aradu.1N8DM, Aradu.3M1UG, Aradu.59VHU, Aradu.LZ321, Aradu.CGI0G, Aradu.NF6WC, Aradu.8I374, Aradu.M4EZH, Aradu.15MGK, Aradu.TTW29,
Aradu.BV2ZB, Aradu.80298, Aradu.YM6E9, Aradu.H1R88, Aradu.NT74V, Aradu.F5BID, Aradu.26REA, Aradu.M84JZ, Aradu.RAZ0G, Aradu.FH3GQ, Aradu.3127Y, Aradu.S3212, Aradu.91EK9, Aradu.5PD1B, Aradu.944BF, Aradu.T8LHC, Aradu.Q5KI0, Aradu.U1NFR, Aradu.MSQ2H, Aradu.DKV4A, Aradu.VKM3T, Aradu.AHC75, Aradu.K2M4L, Aradu.3P8T6, Aradu.Y8PMR,
Aradu.BE7PX, Aradu.X57SP, Aradu.39755, Aradu.56I5W, Aradu.74USF, Aradu.2T2KV, Aradu.C2R81, Aradu.27VHF, Aradu.B8HUR, Aradu.UFI9S, Aradu.ZSZ74, Aradu.9T4H8, Aradu.2W8YR, Aradu.YUN33, Aradu.YI2ZR, Aradu.X132S, Aradu.1659P, Aradu.FUM6Z, Aradu.Y5B7U, Aradu.Y3FGT, Aradu.SMT90, Aradu.S7Q4R, Aradu.15UD3, Aradu.J6GHV, Aradu.X25CZ,
Aradu.UI4QX, Aradu.V8XMS, Aradu.Q507J, Aradu.E0BRE, Aradu.245F3, Aradu.S28UE, Aradu.31B4W, Aradu.NY808, Aradu.Z156R, Aradu.HEX80, Aradu.AE07K, Aradu.I58IZ, Aradu.1YQ1J, Aradu.2D3DY, Aradu.14CGX, Aradu.AM1FK, Aradu.N465M, Aradu.K83YT, Aradu.Y8WJI, Aradu.40PH7, Aradu.WRB0S, Aradu.E4Q6C, Aradu.U6WKW, Aradu.0N1XE, Aradu.NE115,
Aradu.E6XUP, Aradu.ZM4MS, Aradu.C0KMT, Aradu.M2N8X, Aradu.QBP76, Aradu.94SUA, Aradu.FJE0F, Aradu.V2WMY, Aradu.MZ2PS, Aradu.965KK, Aradu.V9CTD, Aradu.83I6G, Aradu.R1VD3, Aradu.6Q2K3, Aradu.YL1E0, Aradu.KK4LS, Aradu.88KAK, Aradu.38NGR, Aradu.T3JVJ, Aradu.Q2T2Z, Aradu.F0XH2, Aradu.RS38S, Aradu.IZ6NY, Aradu.9I2P6, Aradu.C19JT,
Aradu.667B9, Aradu.I3A2V, Aradu.JPL38, Aradu.847IN, Aradu.JRY4D, Aradu.A059P, Aradu.19A28, Aradu.N5FGK, Aradu.B054F, Aradu.EJ5FF, Aradu.ILY00, Aradu.W75H1, Aradu.LI70Z, Aradu.76GGB, Aradu.RZZ9E, Aradu.PHP4N, Aradu.R0QFU, Aradu.NXB8U, Aradu.D8TXM, Aradu.G6838, Aradu.QU5N8, Aradu.IHD87, Aradu.UM6GV, Aradu.3Y5T4, Aradu.BZ12G,
Aradu.3C1S7, Aradu.AL952, Aradu.E1M4X, Aradu.7J2XB, Aradu.N7IH5, Aradu.80RUZ, Aradu.B5KFV, Aradu.NK858, Aradu.F4M5D, Aradu.0572C, Aradu.55G1C, Aradu.GWQ57, Aradu.T1YYL, Aradu.KXB99, Aradu.9IL6R, Aradu.RJP5K, Aradu.THA4X, Aradu.NTS3Q, Aradu.N89H5, Aradu.WR98C, Aradu.0A7D1, Aradu.LUU3U, Aradu.ZHK3S, Aradu.67IGJ, Aradu.G3JIV,
Aradu.56UGG, Aradu.76VDU, Aradu.HG6NA, Aradu.R53R7, Aradu.X5VFD, Aradu.LQA0K, Aradu.22DGA, Aradu.FDA9D, Aradu.SCP3X, Aradu.D9L3J, Aradu.N725Y, Aradu.JAL9K, Aradu.AV8DM, Aradu.2H5VI, Aradu.860MI, Aradu.59FK4, Aradu.YL9QE, Aradu.F4EXD, Aradu.PK5F8, Aradu.HX3MN, Aradu.VHC7M, Aradu.SJ441, Aradu.MK9MK, Aradu.H9WXZ, Aradu.H0VWB,
Aradu.347A2, Aradu.D5Z0P, Aradu.JBI0S, Aradu.R5HU3, Aradu.82412, Aradu.N624Z, Aradu.M7ZJJ, Aradu.4N3TL, Aradu.JZP2Q, Aradu.NB41M, Aradu.VH5JB, Aradu.6DS4G, Aradu.5EF4H, Aradu.6LL5M, Aradu.0UC7C, Aradu.1BC5C, Aradu.KA07S, Aradu.H9EKZ, Aradu.SX6G4, Aradu.0YY6A, Aradu.P0L8F, Aradu.X8SXD, Aradu.2Q786, Aradu.Z8ZMK, Aradu.AYC9R,
Aradu.3HS86, Aradu.AI5ZE, Aradu.U7FRB, Aradu.D087C, Aradu.M3LAX, Aradu.46JIY, Aradu.W8MVJ, Aradu.NC5JV, Aradu.MN22D, Aradu.GTY35, Aradu.LS8HD, Aradu.RB83Y, Aradu.M7BX0, Aradu.4CM13, Aradu.GE5ZY, Aradu.E1ZU5, Aradu.9ZX64, Aradu.17DA9, Aradu.XWW5G, Aradu.G59X3, Aradu.Y8LHL, Aradu.CLH86, Aradu.HCP4Z, Aradu.S4EX3, Aradu.AB7HK,
Aradu.45VYL, Aradu.DB8XT, Aradu.C1GCA, Aradu.AY1JG, Aradu.816TZ, Aradu.6S7NU, Aradu.8GL4A, Aradu.J4Z1M, Aradu.A36AV, Aradu.ZSH0C, Aradu.48GRH, Aradu.U3JJM, Aradu.HM1GB, Aradu.X47P5, Aradu.U974Q, Aradu.D3A4D, Aradu.W51GD, Aradu.VHN28, Aradu.52T5J, Aradu.44DMI, Aradu.I9N63
